Pathway: D-Amino acid metabolism - Achromobacter denitrificans
KEGG pathway adt00470
Organism: Achromobacter denitrificans (Prokaryotes > Bacteria > Betaproteobacteria > Achromobacter)
Genes are placed on KEGG's reference pathway by orthology. The organism may not use every step.
Class: Metabolism > Metabolism of other amino acids

## Hydroxyproline degradation, trans-4-hydroxy-L-proline => 2-oxoglutarate (module M00948, partly present)
1) Hydroxyproline <=> cis-4-Hydroxy-D-proline. Reaction R03296. No gene is listed for this step.
2) cis-4-Hydroxy-D-proline => 1-Pyrroline-4-hydroxy-2-carboxylate. Reaction R11428. No gene is listed for this step.
3) 1-Pyrroline-4-hydroxy-2-carboxylate => 2,5-Dioxopentanoate. 1-Pyrroline-4-hydroxy-2-carboxylate + H2O <=> 2,5-Dioxopentanoate + Ammonia (R02280, EC 3.5.4.22). Catalysed by 1-pyrroline-4-hydroxy-2-carboxylate deaminase: APT56_04005, APT56_13055.
4) 2,5-Dioxopentanoate => 2-Oxoglutarate. 2,5-Dioxopentanoate + NADP+ + H2O <=> 2-Oxoglutarate + NADPH + H+ (R00264, EC 1.2.1.26). Catalysed by 2,5-dioxopentanoate dehydrogenase: APT56_13510.

## Further reactions
D-Arginine => 5-Guanidino-2-oxopentanoate. D-Arginine + Acceptor + H2O <=> 5-Guanidino-2-oxopentanoate + Ammonia + Reduced acceptor (R11018, EC 1.4.99.6). Catalysed by D-arginine dehydrogenase: APT56_14020.
D-Ornithine <=> 5-Amino-2-oxopentanoic acid. D-Ornithine + 2-Oxo acid <=> 5-Amino-2-oxopentanoic acid + D-Amino acid (R02459, EC 2.6.1.21). Catalysed by D-alanine transaminase: APT56_27280.
D-Arginine <=> 5-Guanidino-2-oxopentanoate. D-Arginine + 2-Oxo acid <=> 5-Guanidino-2-oxopentanoate + D-Amino acid (R02924, EC 2.6.1.21). Catalysed by D-alanine transaminase: APT56_27280.
L-Alanine <=> D-Alanine (R00401, EC 5.1.1.1). Catalysed by alanine racemase: APT56_03830, APT56_18410.
D-Alanine <=> Pyruvate. D-Alanine + 2-Oxoglutarate <=> Pyruvate + D-Glutamate (R01148, EC 2.6.1.21). Catalysed by D-alanine transaminase: APT56_27280.
D-Alanine => D-Alanyl-D-alanine. ATP + 2 D-Alanine <=> ADP + Orthophosphate + D-Alanyl-D-alanine (R01150, EC 6.3.2.4). Catalysed by D-alanine-D-alanine ligase: APT56_04350.
D-Alanine <=> Pyruvate. D-Amino acid + Pyruvate <=> 2-Oxo acid + D-Alanine (R01344, EC 2.6.1.21). Catalysed by D-alanine transaminase: APT56_27280.
D-Alanine => O-D-Alanyl-poly(ribitol phosphate). ATP + D-Alanine + Poly(ribitol phosphate) <=> AMP + Diphosphate + O-D-Alanyl-poly(ribitol phosphate) (R02718, EC 6.1.1.13). Catalysed by D-alanine--poly(phosphoribitol) ligase subunit 1: APT56_03345, APT56_07460; D-alanine--poly(phosphoribitol) ligase subunit 2: APT56_03325, APT56_07465.
L-Aspartate <=> D-Aspartate (R00491, EC 5.1.1.13). Catalysed by aspartate racemase: APT56_10765, APT56_14570.
D-Glutamate => UDP-N-acetylmuramoyl-L-alanyl-D-glutamate. ATP + UDP-N-acetylmuramoyl-L-alanine + D-Glutamate <=> ADP + Orthophosphate + UDP-N-acetylmuramoyl-L-alanyl-D-glutamate (R02783, EC 6.3.2.9). Catalysed by UDP-N-acetylmuramoylalanine--D-glutamate ligase: APT56_04330.
L-Glutamate <=> D-Glutamate (R00260, EC 5.1.1.3). Catalysed by glutamate racemase: APT56_22960.
D-Serine <=> Pyruvate. D-Serine <=> Pyruvate + Ammonia (R00221, EC 4.3.1.18). Catalysed by D-serine dehydratase: APT56_16785.
D-Phenylalanine => Phenylpyruvate. D-Phenylalanine + H2O + Quinone <=> Phenylpyruvate + Ammonia + Hydroquinone (R01374, EC 1.4.5.1). Catalysed by D-amino-acid dehydrogenase: APT56_02945, APT56_09425, APT56_10660, APT56_15320, APT56_18895.
D-Phenylalanine <=> Phenylpyruvate. D-Phenylalanine + 2-Oxoglutarate <=> Phenylpyruvate + D-Glutamate (R01582, EC 2.6.1.21). Catalysed by D-alanine transaminase: APT56_27280.
L-Proline <=> D-Proline (R01255, EC 5.1.1.4). Catalysed by proline racemase: APT56_21705.
D-Threonine <=> Acetaldehyde + Glycine. D-Threonine <=> Glycine + Acetaldehyde (R08195, EC 4.1.2.42). Catalysed by D-threonine aldolase: APT56_00670.
LL-2,6-Diaminoheptanedioate <=> meso-2,6-Diaminoheptanedioate (R02735, EC 5.1.1.7). Catalysed by diaminopimelate epimerase: APT56_27180.
meso-2,6-Diaminoheptanedioate => L-Lysine. meso-2,6-Diaminoheptanedioate <=> L-Lysine + CO2 (R00451, EC 4.1.1.20). Catalysed by diaminopimelate decarboxylase: APT56_18305, APT56_27610.
D-Lysine => 6-Amino-2-oxohexanoate. D-Lysine + 2-Oxo acid <=> 6-Amino-2-oxohexanoate + D-Amino acid (R02851, EC 2.6.1.21). Catalysed by D-alanine transaminase: APT56_27280.

## Compounds on the reference map, across all species
Pyruvate; L-Glutamate; 2-Oxoglutarate; Oxaloacetate; Glycine; L-Alanine; L-Lysine; L-Aspartate; L-Arginine; L-Glutamine; L-Serine; L-Methionine; L-Ornithine; L-Phenylalanine; Acetaldehyde; L-Cysteine; D-Alanine; Putrescine; L-Histidine; L-Proline; Phenylpyruvate; L-Threonine; D-Glutamate; D-Aspartate; 5-Aminopentanoate; 2,5-Dioxopentanoate; D-Ornithine; N-Acetyl-L-glutamate; LL-2,6-Diaminoheptanedioate; meso-2,6-Diaminoheptanedioate; UDP-N-acetylmuramoyl-L-alanyl-D-glutamate; D-Lysine; D-Serine; D-Proline; D-Arginine; D-Cysteine; D-Glutamine; D-Threonine; D-Methionine; D-Alanyl-D-alanine; 5-Amino-2-oxopentanoic acid; Hydroxyproline; 4-Methylthio-2-oxobutanoic acid; Bacitracin; Cadaverine; D-Lombricine; 5-Oxo-D-proline; D-Phenylalanine; N-Phospho-D-lombricine; 6-Amino-2-oxohexanoate; 2-Amino-4-oxopentanoic acid; cis-4-Hydroxy-D-proline; 1-Pyrroline-2-carboxylate; 5-Guanidino-2-oxopentanoate; 5-D-Glutamyl-D-glutamyl-peptide; (2R,4S)-2,4-Diaminopentanoate; O-D-Alanyl-poly(ribitol phosphate); 1-Pyrroline-4-hydroxy-2-carboxylate; D-Alanyl-alanyl-poly(glycerolphosphate); (2R,5S)-2,5-Diaminohexanoate; N-Acetyl-D-phenylalanine; 2-Amino-5-oxohexanoate; Linatine; 2-Oxo-4-hydroxy-5-aminovalerate; Pyrrole-2-carboxylate; D-Histidine; Staphylopine; (2S)-2-Amino-4-{[(1R)-1-carboxy-2-(1H-imidazol-4-yl)ethyl]amino}butanoate; N-Acetyl-D-glutamate

## Related pathways
Glycolysis / Gluconeogenesis; Citrate cycle (TCA cycle); Alanine, aspartate and glutamate metabolism; Glycine, serine and threonine metabolism; Cysteine and methionine metabolism; Lysine biosynthesis; Lysine degradation; Arginine and proline metabolism; Histidine metabolism; Phenylalanine metabolism; Peptidoglycan biosynthesis; Pyruvate metabolism
